UDP-alpha-D-glucuronate biosynthesis in Aurantiacibacter arachoides

Class: Nucleotide-sugar biosynthesis. Proteins placed by automatic annotation (unreviewed entries).

Sub-pathway: UDP-alpha-D-glucuronate from UDP-alpha-D-glucose
Step 1 of 1: UDP-glucose 6-dehydrogenase (EC 1.1.1.22). Genes: GRI62_02685 (A0A844ZZ50)
  UDP-alpha-D-glucose + 2 NAD(+) + H2O = UDP-alpha-D-glucuronate + 2 NADH + 3 H(+) [RHEA:23596]
